Molybdopterin biosynthesis in Streptomyces melanosporofaciens

Class: Cofactor biosynthesis. Proteins placed by automatic annotation (unreviewed entries).

Member: molybdopterin molybdotransferase (EC 2.10.1.1). Genes: SAMN04490356_3481 (A0A1H4R2T9), SAMN04490356_4273 (A0A1H4SS38)
  adenylyl-molybdopterin + molybdate = Mo-molybdopterin + AMP + H(+) [RHEA:35047]
Member: GTP 3',8-cyclase (EC 4.1.99.22). Genes: moaA (SAMN04490356_1254, A0A1H4LCU4)
  GTP + AH2 + S-adenosyl-L-methionine = (8S)-3',8-cyclo-7,8-dihydroguanosine 5'-triphosphate + 5'-deoxyadenosine + L-methionine + A + H(+) [RHEA:49576]
Member: cyclic pyranopterin monophosphate synthase (EC 4.6.1.17). Genes: moaC (SAMN04490356_4274, A0A1H4SSN5)
  (8S)-3',8-cyclo-7,8-dihydroguanosine 5'-triphosphate = cyclic pyranopterin phosphate + diphosphate [RHEA:49580]
Other members. Genes: SAMN04490356_4275 (A0A1H4SRZ2)
